# Chromatin organisation > histone chaperone activities > histone chaperone (NASP)

Organism: Glycine max
Source: MapMan bin assignment (PLAZA 5.0)

Genes assigned to this bin (3):
- LOC100776465 (NASP-related protein sim3)
- LOC100789496 (tetratricopeptide repeat superfamily protein)
- Glyma.06G250700

Identifier: 12.2.5
Parent bin: Chromatin organisation > histone chaperone activities
